One subsystem of EMBL GEMs Herpetosiphon geysericola DSM 7119, a genome-scale metabolic model of Herpetosiphon geysericola DSM 7119: 12 reactions and 16 genes.
The model file names no subsystems; reactions are grouped by the subsystem or pathway that their identifiers have in BiGG, VMH, KEGG or MetaCyc, so a group may be only a fragment of its pathway.

1. Murein D,D-endopeptidase (murein5px4p) (periplasm)
   H2O + Two disacharide linked murein units, pentapeptide crosslinked tetrapeptide (A2pm->D-ala) (middle of chain) → Two linked disacharide pentapeptide and tetrapeptide murein units (uncrosslinked, middle of chain)  (periplasm)

2. Murein L,D-endopeptidase (murein3px3p) (periplasm)
   H2O + Two disacharide linked murein units, tripeptide crosslinked tripeptide (A2pm->A2pm) (middle of chain) → Two linked disacharide tripeptide murein units (uncrosslinked, middle of chain)  (periplasm)
   Genes: WP_054534647.1 or WP_054535308.1 or WP_054535490.1 or WP_054536358.1 or WP_083469756.1

3. Murein lytic transglycosylase (murein3p3p) (periplasm)
   Two linked disacharide tripeptide murein units (uncrosslinked, middle of chain) → 2 N-Acetyl-D-glucosamine(anhydrous)N-Acetylmuramyl-tripeptide  (periplasm)
   Genes: WP_083469799.1

4. N-Acetyl-D-glucosamine(anhydrous)N-Acetylmuramyl-tripeptide amidase (periplasm)
   N-Acetyl-D-glucosamine(anhydrous)N-Acetylmuramyl-tripeptide + H2O → L-alanine-D-glutamate-meso-2,6-diaminoheptanedioate + N-Acetyl-D-glucosamine(anhydrous)N-Acetylmuramic acid  (periplasm)
   Genes: WP_054533861.1 or WP_054536698.1

5. Tripeptide (LalaDgluMdap) transport via ABC system (periplasm)
   ATP [cytosol] + H2O [cytosol] + L-alanine-D-glutamate-meso-2,6-diaminoheptanedioate [periplasm] → L-alanine-D-glutamate-meso-2,6-diaminoheptanedioate [cytosol] + ADP [cytosol] + H+ [cytosol] + Phosphate [cytosol]
   Genes: WP_054533761.1 and WP_054533762.1 and WP_054533763.1 and WP_054533764.1 and WP_054533765.1

6. L-alanyl-gamma-D-glutamyl-meso-diaminopimelate hydrolase
   L-alanine-D-glutamate-meso-2,6-diaminoheptanedioate + H2O → Meso-2,6-Diaminoheptanedioate + L-alanine-D-glutamate  (cytosol)
   Genes: WP_083469934.1

7. L-alanyl-gamma-glutamate epimerase, EC 5.1.1.20
   L-alanine-D-glutamate ⇌ L-alanine-L-glutamate  (cytosol)
   Genes: WP_054536267.1

8. L-alanyl-gamma-L-glutamate peptidase, EC 3.4.13.18
   L-alanine-L-glutamate + H2O → L-Alanine + L-Glutamate  (cytosol)

9. Murein lytic transglycosylase (murein4p4p) (periplasm)
   Two linked disacharide tetrapeptide murein units (uncrosslinked, middle of chain) → 2 N-Acetyl-D-glucosamine(anhydrous)N-Acetylmuramyl-tetrapeptide  (periplasm)
   Genes: WP_083469799.1

10. N-Acetyl-D-glucosamine(anhydrous)N-Acetylmuramyl-tetrapeptide amidase (periplasm)
   N-Acetyl-D-glucosamine(anhydrous)N-Acetylmuramyl-tetrapeptide + H2O → L-alanine-D-glutamate-meso-2,6-diaminoheptanedioate-D-alanine + N-Acetyl-D-glucosamine(anhydrous)N-Acetylmuramic acid  (periplasm)
   Genes: WP_054533861.1 or WP_054536698.1

11. Tetrapeptide (LalaDgluMdapDala) transport via ABC system (periplasm)
   ATP [cytosol] + H2O [cytosol] + L-alanine-D-glutamate-meso-2,6-diaminoheptanedioate-D-alanine [periplasm] → L-alanine-D-glutamate-meso-2,6-diaminoheptanedioate-D-alanine [cytosol] + ADP [cytosol] + H+ [cytosol] + Phosphate [cytosol]
   Genes: WP_054533212.1 and WP_054533762.1 and WP_054533763.1 and WP_054533764.1 and WP_054533765.1

12. Tetrapeptide L,D-carboxypeptidase
   L-alanine-D-glutamate-meso-2,6-diaminoheptanedioate-D-alanine + H2O → L-alanine-D-glutamate-meso-2,6-diaminoheptanedioate + D-Alanine  (cytosol)

Genes: WP_054533761.1, WP_054533762.1, WP_054533763.1, WP_054533764.1, WP_054533765.1, WP_054533212.1, WP_054533861.1, WP_054536698.1, WP_054536267.1, WP_083469934.1, WP_054534647.1, WP_054535308.1, WP_054535490.1, WP_054536358.1, WP_083469756.1, WP_083469799.1

Subsystem: Murein Recycling